Propanoate degradation in Pseudidiomarina atlantica

Class: Organic acid metabolism. Proteins placed by automatic annotation (unreviewed entries).

Member: aconitate hydratase (EC 4.2.1.3); 2-methylisocitrate dehydratase (EC 4.2.1.99). Genes: IDAT_05220 (A0A094IT90)
  citrate = D-threo-isocitrate [RHEA:10336]
  (2S,3R)-3-hydroxybutane-1,2,3-tricarboxylate = 2-methyl-cis-aconitate + H2O [RHEA:17941]
Member: methylisocitrate lyase (EC 4.1.3.30). Genes: prpB (IDAT_02335, A0A094IQI6)
  (2S,3R)-3-hydroxybutane-1,2,3-tricarboxylate = pyruvate + succinate [RHEA:16809]
Member: 2-methylcitrate dehydratase (EC 4.2.1.79). Genes: prpD (IDAT_00805, A0A094L4R6)
  (2S,3S)-2-methylcitrate = 2-methyl-cis-aconitate + H2O [RHEA:17725]
